Tricarboxylic acid cycle in Pseudooceanicola marinus

Class: Carbohydrate metabolism. Proteins placed by automatic annotation (unreviewed entries).

Sub-pathway: isocitrate from oxaloacetate
Step 1 of 2: citrate synthase (unknown stereospecificity) (EC 2.3.3.16); citrate (Si)-synthase (EC 2.3.3.1). Genes: gltA_1 (PSM7751_01005, A0A1X6YNZ3)
  oxaloacetate + acetyl-CoA + H2O = citrate + CoA + H(+) [RHEA:16845]
Step 2 of 2: aconitate hydratase (EC 4.2.1.3); 2-methylisocitrate dehydratase (EC 4.2.1.99). Genes: acnA (PSM7751_01174, A0A1X6YS96)
  citrate = D-threo-isocitrate [RHEA:10336]
  (2S,3R)-3-hydroxybutane-1,2,3-tricarboxylate = 2-methyl-cis-aconitate + H2O [RHEA:17941]

Sub-pathway: succinate from succinyl-CoA (ligase route)
Step 1 of 1: succinate--CoA ligase (ADP-forming) (EC 6.2.1.5); succinate--CoA ligase (GDP-forming) (EC 6.2.1.4). Genes: sucD (PSM7751_01756, A0A1X6Z2S3)
  succinate + ATP + CoA = succinyl-CoA + ADP + phosphate [RHEA:17661]
  GTP + succinate + CoA = succinyl-CoA + GDP + phosphate [RHEA:22120]
Step 1 of 1: succinate--CoA ligase (ADP-forming) (EC 6.2.1.5); succinate--CoA ligase (GDP-forming) (EC 6.2.1.4); malate--CoA ligase (EC 6.2.1.9). Genes: sucC (PSM7751_01755, A0A1X6Z2F5)
  succinate + ATP + CoA = succinyl-CoA + ADP + phosphate [RHEA:17661]
  GTP + succinate + CoA = succinyl-CoA + GDP + phosphate [RHEA:22120]
  (S)-malate + ATP + CoA = (S)-malyl-CoA + ADP + phosphate [RHEA:26193]

Sub-pathway: fumarate from succinate (eukaryal route)
Step 1 of 1: succinate dehydrogenase (EC 1.3.5.1). Genes: sdhB (PSM7751_01744, A0A1X6Z325), sdhA (PSM7751_01746, A0A1X6Z358)
  a quinone + succinate = fumarate + a quinol [RHEA:40523]

Sub-pathway: (S)-malate from fumarate
Step 1 of 1: fumarate hydratase (EC 4.2.1.2). Genes: fumC (PSM7751_00769, A0A1X6YKR7)
  (S)-malate = fumarate + H2O [RHEA:12460]

Not placed at a step:
Other members. Genes: PSM7751_01747 (A0A1X6Z2M4)
